MapMan bin: Coenzyme metabolism > coenzyme A biosynthesis
Species: Manihot esculenta
Database: MapMan bin assignment (MapMan store resource 540)
Identifier: 7.4
Parent bin: Coenzyme metabolism
Child terms with annotated genes: Coenzyme metabolism > coenzyme A biosynthesis > pantothenate biosynthesis (2); Coenzyme metabolism > coenzyme A biosynthesis > pantothenate kinase (4); Coenzyme metabolism > coenzyme A biosynthesis > phosphopantothenoylcysteine synthetase (1); Coenzyme metabolism > coenzyme A biosynthesis > phosphopantothenoylcysteine decarboxylase (3); Coenzyme metabolism > coenzyme A biosynthesis > phosphopantetheine adenylyl transferase (2); Coenzyme metabolism > coenzyme A biosynthesis > dephospho-coenzyme A kinase (2)

Coenzyme metabolism > coenzyme A biosynthesis > pantothenate biosynthesis (2):
manes.12g040900 LOC110615500

Coenzyme metabolism > coenzyme A biosynthesis > pantothenate kinase (4):
LOC110628289, LOC110617335, LOC110629827, LOC110599927

Coenzyme metabolism > coenzyme A biosynthesis > phosphopantothenoylcysteine synthetase (1):
- LOC110604814 (phosphopantothenate--cysteine ligase 1)

Coenzyme metabolism > coenzyme A biosynthesis > phosphopantothenoylcysteine decarboxylase (3):
LOC110599613, LOC110616463, LOC110618317

Coenzyme metabolism > coenzyme A biosynthesis > phosphopantetheine adenylyl transferase (2):
- LOC110606260 (phosphopantetheine adenylyltransferase)
- LOC110615895 (syntaxin-112)

Coenzyme metabolism > coenzyme A biosynthesis > dephospho-coenzyme A kinase (2):
- LOC110627960 (dephospho-CoA kinase)
- LOC110630055 (dephospho-CoA kinase)
